# gene03712-v1.0-hybrid targets

Organism: Fragaria vesca
Source: PlantRegMap
Method: promoter scan with the factor's binding motif, no further support

Genes with the motif in their promoter (271):
gene02440-v1.0-hybrid, gene28893-v1.0-hybrid, gene07450-v1.0-hybrid, gene00675-v1.0-hybrid, gene07393-v1.0-hybrid, gene06551-v1.0-hybrid, gene00738-v1.0-hybrid, gene28157-v1.0-hybrid, gene06852-v1.0-hybrid, gene05990-v1.0-hybrid, gene12445-v1.0-hybrid, gene33898-v1.0-hybrid, gene13613-v1.0-hybrid, gene10611-v1.0-hybrid, gene28205-v1.0-hybrid, gene00361-v1.0-hybrid, gene00592-v1.0-hybrid, gene02228-v1.0-hybrid, gene09144-v1.0-hybrid, gene13742-v1.0-hybrid, gene25213-v1.0-hybrid, gene01960-v1.0-hybrid, gene23206-v1.0-hybrid, gene00973-v1.0-hybrid, gene30443-v1.0-hybrid,
gene30585-v1.0-hybrid, gene14765-v1.0-hybrid, gene18789-v1.0-hybrid, gene28114-v1.0-hybrid, gene26778-v1.0-hybrid, gene00747-v1.0-hybrid, gene16313-v1.0-hybrid, gene23773-v1.0-hybrid, gene10367-v1.0-hybrid, gene10042-v1.0-hybrid, gene12516-v1.0-hybrid, gene16601-v1.0-hybrid, gene25620-v1.0-hybrid, gene11945-v1.0-hybrid, gene23015-v1.0-hybrid, gene29218-v1.0-hybrid, gene19079-v1.0-hybrid, gene10910-v1.0-hybrid, gene30162-v1.0-hybrid, gene31464-v1.0-hybrid, gene28459-v1.0-hybrid, gene21724-v1.0-hybrid, gene12973-v1.0-hybrid, gene19364-v1.0-hybrid, gene20631-v1.0-hybrid,
gene19256-v1.0-hybrid, gene03677-v1.0-hybrid, gene07416-v1.0-hybrid, gene14399-v1.0-hybrid, gene12657-v1.0-hybrid, gene07436-v1.0-hybrid, gene10125-v1.0-hybrid, gene23700-v1.0-hybrid, gene28985-v1.0-hybrid, gene09847-v1.0-hybrid, gene12083-v1.0-hybrid, gene29467-v1.0-hybrid, gene26158-v1.0-hybrid, gene22380-v1.0-hybrid, gene32199-v1.0-hybrid, gene03923-v1.0-hybrid, gene26387-v1.0-hybrid, gene17118-v1.0-hybrid, gene15529-v1.0-hybrid, gene25611-v1.0-hybrid, gene20684-v1.0-hybrid, gene02603-v1.0-hybrid, gene08315-v1.0-hybrid, gene15503-v1.0-hybrid, gene16114-v1.0-hybrid,
gene09574-v1.0-hybrid, gene11554-v1.0-hybrid, gene34043-v1.0-hybrid, gene08201-v1.0-hybrid, gene29489-v1.0-hybrid, gene18456-v1.0-hybrid, gene14061-v1.0-hybrid, gene23542-v1.0-hybrid, gene28310-v1.0-hybrid, gene00169-v1.0-hybrid, gene11841-v1.0-hybrid, gene15696-v1.0-hybrid, gene25996-v1.0-hybrid, gene18998-v1.0-hybrid, gene28435-v1.0-hybrid, gene24868-v1.0-hybrid, gene20117-v1.0-hybrid, gene16762-v1.0-hybrid, gene01458-v1.0-hybrid, gene30593-v1.0-hybrid, gene28688-v1.0-hybrid, gene09625-v1.0-hybrid, gene15647-v1.0-hybrid, gene10114-v1.0-hybrid, gene30379-v1.0-hybrid,
gene27659-v1.0-hybrid, gene16141-v1.0-hybrid, gene23073-v1.0-hybrid, gene03926-v1.0-hybrid, gene04557-v1.0-hybrid, gene12900-v1.0-hybrid, gene00278-v1.0-hybrid, gene07825-v1.0-hybrid, gene32011-v1.0-hybrid, gene20111-v1.0-hybrid, gene16572-v1.0-hybrid, gene08133-v1.0-hybrid, gene18716-v1.0-hybrid, gene14596-v1.0-hybrid, gene31158-v1.0-hybrid, gene25995-v1.0-hybrid, gene01759-v1.0-hybrid, gene00318-v1.0-hybrid, gene14006-v1.0-hybrid, gene08921-v1.0-hybrid, gene26943-v1.0-hybrid, gene32015-v1.0-hybrid, gene08979-v1.0-hybrid, gene10262-v1.0-hybrid, gene17664-v1.0-hybrid,
gene07997-v1.0-hybrid, gene31518-v1.0-hybrid, gene29768-v1.0-hybrid, gene05911-v1.0-hybrid, gene19770-v1.0-hybrid, gene28519-v1.0-hybrid, gene18486-v1.0-hybrid, gene26737-v1.0-hybrid, gene10826-v1.0-hybrid, gene16547-v1.0-hybrid, gene06132-v1.0-hybrid, gene21714-v1.0-hybrid, gene19742-v1.0-hybrid, gene09643-v1.0-hybrid, gene35098-v1.0-hybrid, gene20628-v1.0-hybrid, gene00387-v1.0-hybrid, gene33943-v1.0-hybrid, gene21961-v1.0-hybrid, gene26010-v1.0-hybrid, gene13603-v1.0-hybrid, gene10014-v1.0-hybrid, gene10087-v1.0-hybrid, gene23500-v1.0-hybrid, gene09173-v1.0-hybrid,
gene09816-v1.0-hybrid, gene21312-v1.0-hybrid, gene14100-v1.0-hybrid, gene26931-v1.0-hybrid, gene03927-v1.0-hybrid, gene31867-v1.0-hybrid, gene32265-v1.0-hybrid, gene08778-v1.0-hybrid, gene01984-v1.0-hybrid, gene10749-v1.0-hybrid, gene31255-v1.0-hybrid, gene02092-v1.0-hybrid, gene19540-v1.0-hybrid, gene08466-v1.0-hybrid, gene10909-v1.0-hybrid, gene34965-v1.0-hybrid, gene30714-v1.0-hybrid, gene15960-v1.0-hybrid, gene09854-v1.0-hybrid, gene19148-v1.0-hybrid, gene22827-v1.0-hybrid, gene29993-v1.0-hybrid, gene35170-v1.0-hybrid, gene27526-v1.0-hybrid, gene10758-v1.0-hybrid,
gene27972-v1.0-hybrid, gene33989-v1.0-hybrid, gene20465-v1.0-hybrid, gene03647-v1.0-hybrid, gene23016-v1.0-hybrid, gene24288-v1.0-hybrid, gene09488-v1.0-hybrid, gene15853-v1.0-hybrid, gene24374-v1.0-hybrid, gene03881-v1.0-hybrid, gene26377-v1.0-hybrid, gene13614-v1.0-hybrid, gene21394-v1.0-hybrid, gene05700-v1.0-hybrid, gene17501-v1.0-hybrid, gene19092-v1.0-hybrid, gene28700-v1.0-hybrid, gene25014-v1.0-hybrid, gene31675-v1.0-hybrid, gene17483-v1.0-hybrid, gene30713-v1.0-hybrid, gene15697-v1.0-hybrid, gene16842-v1.0-hybrid, gene24273-v1.0-hybrid, gene12535-v1.0-hybrid,
gene08774-v1.0-hybrid, gene29643-v1.0-hybrid, gene05586-v1.0-hybrid, gene01537-v1.0-hybrid, gene14357-v1.0-hybrid, gene05937-v1.0-hybrid, gene27697-v1.0-hybrid, gene26294-v1.0-hybrid, gene13564-v1.0-hybrid, gene16768-v1.0-hybrid, gene15317-v1.0-hybrid, gene26513-v1.0-hybrid, gene29366-v1.0-hybrid, gene05247-v1.0-hybrid, gene22235-v1.0-hybrid, gene31001-v1.0-hybrid, gene24759-v1.0-hybrid, gene11437-v1.0-hybrid, gene26832-v1.0-hybrid, gene27644-v1.0-hybrid, gene29335-v1.0-hybrid, gene17842-v1.0-hybrid, gene17589-v1.0-hybrid, gene00944-v1.0-hybrid, gene14107-v1.0-hybrid,
gene09624-v1.0-hybrid, gene14077-v1.0-hybrid, gene07757-v1.0-hybrid, gene23391-v1.0-hybrid, gene16713-v1.0-hybrid, gene07432-v1.0-hybrid, gene25542-v1.0-hybrid, gene25436-v1.0-hybrid, gene31204-v1.0-hybrid, gene34435-v1.0-hybrid, gene23290-v1.0-hybrid, gene10683-v1.0-hybrid, gene12289-v1.0-hybrid, gene30001-v1.0-hybrid, gene11225-v1.0-hybrid, gene24636-v1.0-hybrid, gene29365-v1.0-hybrid, gene25316-v1.0-hybrid, gene11702-v1.0-hybrid, gene16144-v1.0-hybrid, gene03106-v1.0-hybrid, gene26459-v1.0-hybrid, gene18189-v1.0-hybrid, gene09299-v1.0-hybrid, gene05187-v1.0-hybrid,
gene02188-v1.0-hybrid, gene03609-v1.0-hybrid, gene18060-v1.0-hybrid, gene18193-v1.0-hybrid, gene15854-v1.0-hybrid, gene28291-v1.0-hybrid, gene11130-v1.0-hybrid, gene32499-v1.0-hybrid, gene02220-v1.0-hybrid, gene16376-v1.0-hybrid, gene25601-v1.0-hybrid, gene19507-v1.0-hybrid, gene01094-v1.0-hybrid, gene27266-v1.0-hybrid, gene23316-v1.0-hybrid, gene16032-v1.0-hybrid, gene22302-v1.0-hybrid, gene31138-v1.0-hybrid, gene22812-v1.0-hybrid, gene27256-v1.0-hybrid, gene10966-v1.0-hybrid
